RNA processing > organelle machinery > RNA modification > C-to-U RNA editing > PPR-type RNA editing factor activities > RNA editing factor (SEL1/PDM1)
Medicago truncatula, MapMan bin assignment (PLAZA 5.0)

Identifier: 16.11.3.3.4.39
Parent bin: RNA processing > organelle machinery > RNA modification > C-to-U RNA editing > PPR-type RNA editing factor activities

Genes assigned to this bin (1):
- Medtr4g083630
